A KEGG organism pathway
Organism: Pelecanus crispus (Dalmatian pelican) (Eukaryotes > Animals > Birds > other Neoaves)
Genes are placed on KEGG's reference pathway by orthology. The organism may not use every step.

Reaction sequence 1 (genes listed for only part of it):
1) L-Leucine <=> 4-Methyl-2-oxopentanoate. L-Leucine + 2-Oxoglutarate <=> 4-Methyl-2-oxopentanoate + L-Glutamate (R01090, EC 2.6.1.42). Catalysed by branched-chain amino acid aminotransferase: BCAT1 (104025536).
2) 4-Methyl-2-oxopentanoate + Enzyme N6-(lipoyl)lysine => [Dihydrolipoyllysine-residue (2-methylpropanoyl)transferase] S-(3-methylbutanoyl)dihydrolipoyllysine. 4-Methyl-2-oxopentanoate + Thiamin diphosphate <=> 3-Methyl-1-hydroxybutyl-ThPP + CO2 (R07601, EC 1.2.4.4). Catalysed by 2-oxoisovalerate dehydrogenase E1 component subunit beta: BCKDHB (104029711). Then: 3-Methyl-1-hydroxybutyl-ThPP + Enzyme N6-(lipoyl)lysine <=> [Dihydrolipoyllysine-residue (2-methylpropanoyl)transferase] S-(3-methylbutanoyl)dihydrolipoyllysine + Thiamin diphosphate (R07602, EC 1.2.4.4). Catalysed by 2-oxoisovalerate dehydrogenase E1 component subunit beta: BCKDHB.
3) [Dihydrolipoyllysine-residue (2-methylpropanoyl)transferase] S-(3-methylbutanoyl)dihydrolipoyllysine => 3-Methylbutanoyl-CoA + Enzyme N6-(dihydrolipoyl)lysine. 3-Methylbutanoyl-CoA + Enzyme N6-(dihydrolipoyl)lysine <=> CoA + [Dihydrolipoyllysine-residue (2-methylpropanoyl)transferase] S-(3-methylbutanoyl)dihydrolipoyllysine (R04097, EC 2.3.1.168). Catalysed by 2-oxoisovalerate dehydrogenase E2 component (dihydrolipoyl transacylase): DBT (104038910).
4) Enzyme N6-(dihydrolipoyl)lysine => Enzyme N6-(lipoyl)lysine. Enzyme N6-(dihydrolipoyl)lysine + NAD+ <=> Enzyme N6-(lipoyl)lysine + NADH + H+ (R07618, EC 1.8.1.4). Catalysed by dihydrolipoyl dehydrogenase: DLD (104029250).
5) From the product of step 3: 3-Methylbutanoyl-CoA => 3-Methylcrotonyl-CoA. 3-Methylbutanoyl-CoA + FAD <=> 3-Methylcrotonyl-CoA + FADH2 (R04095, EC 1.3.8.4, 1.3.8.7). Catalysed by acyl-CoA dehydrogenase: ACADM (104035876); isovaleryl-CoA dehydrogenase: IVD (104033395).
6) 3-Methylcrotonyl-CoA => 3-Methylglutaconyl-CoA. ATP + 3-Methylcrotonyl-CoA + HCO3- <=> ADP + Orthophosphate + 3-Methylglutaconyl-CoA (R04138, EC 6.4.1.4). Catalysed by 3-methylcrotonyl-CoA carboxylase alpha subunit: MCCC1 (104024754); 3-methylcrotonyl-CoA carboxylase beta subunit: 104033043.
7) 3-Methylglutaconyl-CoA <=> (S)-3-Hydroxy-3-methylglutaryl-CoA. Reaction R02085. No gene is listed for this step.
8) (S)-3-Hydroxy-3-methylglutaryl-CoA => Acetoacetate. (S)-3-Hydroxy-3-methylglutaryl-CoA <=> Acetyl-CoA + Acetoacetate (R01360, EC 4.1.3.4). Catalysed by hydroxymethylglutaryl-CoA lyase: HMGCL (104033748), HMGCLL1 (104033884).

Reaction sequence 2:
1) Propanoyl-CoA => (S)-Methylmalonyl-CoA. ATP + Propanoyl-CoA + HCO3- <=> ADP + Orthophosphate + (S)-Methylmalonyl-CoA (R01859, EC 6.4.1.3). Catalysed by propionyl-CoA carboxylase beta subunit: PCCB (104036967).
2) (S)-Methylmalonyl-CoA <=> (R)-Methylmalonyl-CoA. (R)-Methylmalonyl-CoA <=> (S)-Methylmalonyl-CoA (R02765, EC 5.1.99.1). Catalysed by methylmalonyl-CoA/ethylmalonyl-CoA epimerase: MCEE (104026700).
3) (R)-Methylmalonyl-CoA <=> Succinyl-CoA (R00833, EC 5.4.99.2). Catalysed by methylmalonyl-CoA mutase: MMUT (104028434).

Further reactions:
  3-Methyl-2-oxobutanoic acid + Thiamin diphosphate => 2-Methyl-1-hydroxypropyl-ThPP. 3-Methyl-2-oxobutanoic acid + Thiamin diphosphate <=> 2-Methyl-1-hydroxypropyl-ThPP + CO2 (R07599, EC 1.2.4.4). Catalysed by 2-oxoisovalerate dehydrogenase E1 component subunit beta: BCKDHB.
  2-Methyl-1-hydroxypropyl-ThPP + Enzyme N6-(lipoyl)lysine <=> [Dihydrolipoyllysine-residue (2-methylpropanoyl)transferase] S-(2-methylpropanoyl)dihydrolipoyllysine + Thiamin diphosphate (R07600, EC 1.2.4.4). Catalysed by 2-oxoisovalerate dehydrogenase E1 component subunit beta: BCKDHB.
  (S)-3-Methyl-2-oxopentanoic acid + Thiamin diphosphate => 2-Methyl-1-hydroxybutyl-ThPP. (S)-3-Methyl-2-oxopentanoic acid + Thiamin diphosphate <=> 2-Methyl-1-hydroxybutyl-ThPP + CO2 (R07603, EC 1.2.4.4). Catalysed by 2-oxoisovalerate dehydrogenase E1 component subunit beta: BCKDHB.
  Enzyme N6-(lipoyl)lysine + 2-Methyl-1-hydroxybutyl-ThPP => [Dihydrolipoyllysine-residue (2-methylpropanoyl)transferase] S-(2-methylbutanoyl)dihydrolipoyllysine + Thiamin diphosphate. 2-Methyl-1-hydroxybutyl-ThPP + Enzyme N6-(lipoyl)lysine <=> [Dihydrolipoyllysine-residue (2-methylpropanoyl)transferase] S-(2-methylbutanoyl)dihydrolipoyllysine + Thiamin diphosphate (R07604, EC 1.2.4.4). Catalysed by 2-oxoisovalerate dehydrogenase E1 component subunit beta: BCKDHB.
  [Dihydrolipoyllysine-residue (2-methylpropanoyl)transferase] S-(2-methylbutanoyl)dihydrolipoyllysine => (S)-2-Methylbutanoyl-CoA + Enzyme N6-(dihydrolipoyl)lysine. (S)-2-Methylbutanoyl-CoA + Enzyme N6-(dihydrolipoyl)lysine <=> CoA + [Dihydrolipoyllysine-residue (2-methylpropanoyl)transferase] S-(2-methylbutanoyl)dihydrolipoyllysine (R03174, EC 2.3.1.168). Catalysed by 2-oxoisovalerate dehydrogenase E2 component (dihydrolipoyl transacylase): DBT.
  (S)-2-Methylbutanoyl-CoA => 2-Methylbut-2-enoyl-CoA. (S)-2-Methylbutanoyl-CoA + Acceptor <=> 2-Methylbut-2-enoyl-CoA + Reduced acceptor (R03172, EC 1.3.8.1, 1.3.8.5, 1.3.8.7). Catalysed by butyryl-CoA dehydrogenase: ACADS (104033094); acyl-CoA dehydrogenase: ACADM; short-chain 2-methylacyl-CoA dehydrogenase: ACADSB (104028380).
  2-Methylbut-2-enoyl-CoA => (2S,3S)-3-Hydroxy-2-methylbutanoyl-CoA. (2S,3S)-3-Hydroxy-2-methylbutanoyl-CoA <=> 2-Methylbut-2-enoyl-CoA + H2O (R04204, EC 4.2.1.17). Catalysed by enoyl-CoA hydratase / 3-hydroxyacyl-CoA dehydrogenase / 3,2-trans-enoyl-CoA isomerase: EHHADH (104035898); enoyl-CoA hydratase / long-chain 3-hydroxyacyl-CoA dehydrogenase: HADHA (104034514).
  (2S,3S)-3-Hydroxy-2-methylbutanoyl-CoA <=> 2-Methylacetoacetyl-CoA. (2S,3S)-3-Hydroxy-2-methylbutanoyl-CoA + NAD+ <=> 2-Methylacetoacetyl-CoA + NADH + H+ (R04203, EC 1.1.1.35). Catalysed by 3-hydroxyacyl-CoA dehydrogenase: HADH (104034614); enoyl-CoA hydratase / 3-hydroxyacyl-CoA dehydrogenase / 3,2-trans-enoyl-CoA isomerase: EHHADH.
  2-Methylacetoacetyl-CoA => Propanoyl-CoA + Acetyl-CoA. Propanoyl-CoA + Acetyl-CoA <=> CoA + 2-Methylacetoacetyl-CoA (R00927, EC 2.3.1.16). Catalysed by acetyl-CoA acyltransferase 2: ACAA2 (104025677); acetyl-CoA acyltransferase: HADHB (104036957); acetyl-CoA acyltransferase 1: ACAA1 (104033723).
  Acetyl-CoA <=> Acetoacetyl-CoA. 2 Acetyl-CoA <=> CoA + Acetoacetyl-CoA (R00238, EC 2.3.1.16, 2.3.1.9). Catalysed by acetyl-CoA C-acetyltransferase: ACAT1 (104027416), ACAT2 (104029951); acetyl-CoA acyltransferase 2: ACAA2; acetyl-CoA acyltransferase: HADHB; acetyl-CoA acyltransferase 1: ACAA1.
  Acetyl-CoA + Acetoacetyl-CoA => (S)-3-Hydroxy-3-methylglutaryl-CoA. (S)-3-Hydroxy-3-methylglutaryl-CoA + CoA <=> Acetyl-CoA + H2O + Acetoacetyl-CoA (R01978, EC 2.3.3.10). Catalysed by hydroxymethylglutaryl-CoA synthase: HMGCS1 (104031830).
  [Dihydrolipoyllysine-residue (2-methylpropanoyl)transferase] S-(2-methylpropanoyl)dihydrolipoyllysine => 2-Methylpropanoyl-CoA + Enzyme N6-(dihydrolipoyl)lysine. 2-Methylpropanoyl-CoA + Enzyme N6-(dihydrolipoyl)lysine <=> CoA + [Dihydrolipoyllysine-residue (2-methylpropanoyl)transferase] S-(2-methylpropanoyl)dihydrolipoyllysine (R02662, EC 2.3.1.168). Catalysed by 2-oxoisovalerate dehydrogenase E2 component (dihydrolipoyl transacylase): DBT.
  2-Methylpropanoyl-CoA => 2-Methylprop-2-enoyl-CoA. 2-Methylpropanoyl-CoA + Acceptor <=> 2-Methylprop-2-enoyl-CoA + Reduced acceptor (R02661, EC 1.3.8.1, 1.3.8.5, 1.3.8.7, 1.3.99.-). Catalysed by butyryl-CoA dehydrogenase: ACADS; acyl-CoA dehydrogenase: ACADM; short-chain 2-methylacyl-CoA dehydrogenase: ACADSB; isobutyryl-CoA dehydrogenase: ACAD8 (104024797).
  2-Methylprop-2-enoyl-CoA => (S)-3-Hydroxyisobutyryl-CoA. 2-Methylprop-2-enoyl-CoA + H2O <=> (S)-3-Hydroxyisobutyryl-CoA (R04224, EC 4.2.1.17). Catalysed by enoyl-CoA hydratase / 3-hydroxyacyl-CoA dehydrogenase / 3,2-trans-enoyl-CoA isomerase: EHHADH; enoyl-CoA hydratase / long-chain 3-hydroxyacyl-CoA dehydrogenase: HADHA.
  (S)-3-Hydroxyisobutyryl-CoA => (S)-3-Hydroxyisobutyrate. (S)-3-Hydroxyisobutyryl-CoA + H2O <=> CoA + (S)-3-Hydroxyisobutyrate (R05064, EC 3.1.2.4). Catalysed by 3-hydroxyisobutyryl-CoA hydrolase: HIBCH (104037834).
  (S)-3-Hydroxyisobutyrate <=> (S)-Methylmalonate semialdehyde. (S)-3-Hydroxyisobutyrate + NAD+ <=> (S)-Methylmalonate semialdehyde + NADH + H+ (R05066, EC 1.1.1.31). Catalysed by 3-hydroxyisobutyrate dehydrogenase: HIBADH (104033716).
  (S)-Methylmalonate semialdehyde => Methylmalonate. (S)-Methylmalonate semialdehyde + NAD+ + H2O <=> Methylmalonate + NADH + H+ (R03869, EC 1.2.1.3). Catalysed by aldehyde dehydrogenase (NAD+): ALDH2 (104024762), 104029134; aldehyde dehydrogenase family 9 member A1: ALDH9A1 (104033069); aldehyde dehydrogenase family 7 member A1: ALDH7A1 (104024630).
  Methylmalonate => (R)-Methylmalonyl-CoA. Methylmalonate + CoA + ATP <=> (R)-Methylmalonyl-CoA + AMP + Diphosphate (R03383, EC 6.2.1.-). Catalysed by malonyl-CoA/methylmalonyl-CoA synthetase: ACSF3 (104028169).
  (S)-Methylmalonate semialdehyde => Methylmalonate. Methylmalonate + Hydrogen peroxide <=> (S)-Methylmalonate semialdehyde + Oxygen + H2O (R03871, EC 1.2.3.1). Catalysed by aldehyde oxidase: AOX1 (104029512).
  3-Methylcrotonyl-CoA <=> 3-Hydroxyisovaleryl-CoA. 3-Hydroxyisovaleryl-CoA <=> 3-Methylcrotonyl-CoA + H2O (R04137, EC 4.2.1.17). Catalysed by enoyl-CoA hydratase / 3-hydroxyacyl-CoA dehydrogenase / 3,2-trans-enoyl-CoA isomerase: EHHADH; enoyl-CoA hydratase / long-chain 3-hydroxyacyl-CoA dehydrogenase: HADHA.
  Acetoacetate <=> Acetoacetyl-CoA. Succinyl-CoA + Acetoacetate <=> Succinate + Acetoacetyl-CoA (R00410, EC 2.8.3.5). Catalysed by 3-oxoacid CoA-transferase: OXCT1 (104038865).
  Acetoacetate => Acetoacetyl-CoA. ATP + Acetoacetate + CoA <=> AMP + Diphosphate + Acetoacetyl-CoA (R01357, EC 6.2.1.16). Catalysed by acetoacetyl-CoA synthetase: AACS (104024967).
  L-Valine <=> 3-Methyl-2-oxobutanoic acid. L-Valine + 2-Oxoglutarate <=> 3-Methyl-2-oxobutanoic acid + L-Glutamate (R01214, EC 2.6.1.42). Catalysed by branched-chain amino acid aminotransferase: BCAT1.
  (R)-3-Amino-2-methylpropanoate <=> 2-Methyl-3-oxopropanoate. (R)-3-Amino-2-methylpropanoate + Pyruvate <=> 2-Methyl-3-oxopropanoate + L-Alanine (R02050, EC 2.6.1.40). Catalysed by alanine-glyoxylate transaminase / (R)-3-amino-2-methylpropionate-pyruvate transaminase: AGXT2 (104031318).
  2-Methyl-3-oxopropanoate => Propanoyl-CoA. 2-Methyl-3-oxopropanoate + CoA + NAD+ <=> Propanoyl-CoA + CO2 + NADH + H+ (R00922, EC 1.2.1.27). Catalysed by malonate-semialdehyde dehydrogenase (acetylating) / methylmalonate-semialdehyde dehydrogenase: ALDH6A1 (104038353).
  L-Isoleucine => (S)-3-Methyl-2-oxopentanoic acid. L-Isoleucine + H2O + Oxygen <=> (S)-3-Methyl-2-oxopentanoic acid + Ammonia + Hydrogen peroxide (R02197, EC 1.4.3.2). Catalysed by L-amino-acid oxidase: IL4I1 (104029078).
  L-Isoleucine <=> (S)-3-Methyl-2-oxopentanoic acid. L-Isoleucine + 2-Oxoglutarate <=> (S)-3-Methyl-2-oxopentanoic acid + L-Glutamate (R02199, EC 2.6.1.42). Catalysed by branched-chain amino acid aminotransferase: BCAT1.
  L-3-Aminoisobutanoate <=> (S)-Methylmalonate semialdehyde. L-3-Aminoisobutanoate + 2-Oxoglutarate <=> (S)-Methylmalonate semialdehyde + L-Glutamate (R04188, EC 2.6.1.22). Catalysed by 4-aminobutyrate aminotransferase / (S)-3-amino-2-methylpropionate transaminase: ABAT (104033776).

This pathway is Valine, leucine and isoleucine degradation - Pelecanus crispus (Dalmatian pelican).
KEGG pathway pcri00280
Class: Metabolism > Amino acid metabolism
